# alpha-Linolenic acid metabolism - Ketobacter alkanivorans
KEGG pathway kak00592
Organism: Ketobacter alkanivorans (Prokaryotes > Bacteria > other Gammaproteobacteria > Ketobacter)
Genes are placed on KEGG's reference pathway by orthology. The organism may not use every step.
Class: Metabolism > Lipid metabolism

## Reactions
- 3-Oxo-OPC8-CoA => OPC6-CoA. OPC6-CoA + Acetyl-CoA <=> CoA + 3-Oxo-OPC8-CoA (R07891, EC 2.3.1.16). Catalysed by acetyl-CoA acyltransferase: Kalk_03395, Kalk_03890, Kalk_07750, Kalk_07780.
- 3-Oxo-OPC6-CoA => OPC4-CoA. OPC4-CoA + Acetyl-CoA <=> CoA + 3-Oxo-OPC6-CoA (R07895, EC 2.3.1.16). Catalysed by acetyl-CoA acyltransferase: Kalk_03395, Kalk_03890, Kalk_07750, Kalk_07780.
- 3-Oxo-OPC4-CoA => (+)-7-Isojasmonic acid CoA. (+)-7-Isojasmonic acid CoA + Acetyl-CoA <=> CoA + 3-Oxo-OPC4-CoA (R07899, EC 2.3.1.16). Catalysed by acetyl-CoA acyltransferase: Kalk_03395, Kalk_03890, Kalk_07750, Kalk_07780.
- Phosphatidylcholine => (9Z,12Z,15Z)-Octadecatrienoic acid. Phosphatidylcholine + H2O <=> 1-Acyl-sn-glycero-3-phosphocholine + (9Z,12Z,15Z)-Octadecatrienoic acid (R07859, EC 3.1.1.4). Catalysed by phospholipase A1/A2: Kalk_09210; TAG lipase / steryl ester hydrolase / phospholipase A2 / LPA acyltransferase: Kalk_12015, Kalk_16465.
- Phosphatidylcholine => (9Z,12Z,15Z)-Octadecatrienoic acid. Phosphatidylcholine + H2O <=> 2-Acyl-sn-glycero-3-phosphocholine + (9Z,12Z,15Z)-Octadecatrienoic acid (R07860, EC 3.1.1.32). Catalysed by phospholipase A1/A2: Kalk_09210.
